# Nucleotide excision repair - Candidatus Bandiella numerosa
KEGG pathway bnu03420
Organism: Candidatus Bandiella numerosa (Prokaryotes > Bacteria > Alphaproteobacteria > Bandiella)
Derived from the reference map by orthology, which does not show that the pathway is active here.
Class: Genetic Information Processing > Replication and repair

[Genes]
mfd (N3Z17_00705): transcription-repair coupling factor [K03723; EC 5.6.2.4]
uvrA (N3Z17_00640): excinuclease ABC subunit UvrA [K03701]
uvrB (N3Z17_01990): excinuclease ABC subunit UvrB [K03702]
uvrC (N3Z17_00475): excinuclease ABC subunit UvrC [K03703]
N3Z17_03420: UvrD-helicase domain-containing protein [K03657; EC 5.6.2.4]
ligA (N3Z17_00955): NAD-dependent DNA ligase LigA [K01972; EC 6.5.1.2]
